Valine, leucine and isoleucine degradation - Streptomyces deccanensis
KEGG pathway sdec00280
Organism: Streptomyces deccanensis (Prokaryotes > Bacteria > Actinomycetota > Streptomyces)
The steps and any description are KEGG's general ones. This genome's genes are matched to them by orthology.
Class: Metabolism > Amino acid metabolism

## Propanoyl-CoA metabolism, propanoyl-CoA => succinyl-CoA (module M00741, complete in this genome)
Step 1: Propanoyl-CoA => (S)-Methylmalonyl-CoA. ATP + Propanoyl-CoA + HCO3- <=> ADP + Orthophosphate + (S)-Methylmalonyl-CoA (R01859, EC 6.4.1.3). Catalysed by propionyl-CoA carboxylase beta subunit: L3078_06890; acetyl-CoA/propionyl-CoA/long-chain acyl-CoA carboxylase, biotin carboxylase, biotin carboxyl carrier protein: L3078_20565, L3078_29285, L3078_05725; propionyl-CoA/long-chain acyl-CoA carboxylase carboxyl transferase subunit: L3078_29305, L3078_05710; acyl-CoA carboxylase epsilon subunit: L3078_29300.
Step 2: (S)-Methylmalonyl-CoA <=> (R)-Methylmalonyl-CoA. (R)-Methylmalonyl-CoA <=> (S)-Methylmalonyl-CoA (R02765, EC 5.1.99.1). Catalysed by methylmalonyl-CoA/ethylmalonyl-CoA epimerase: mce (L3078_31400).
Step 3: (R)-Methylmalonyl-CoA <=> Succinyl-CoA (R00833, EC 5.4.99.2). Catalysed by methylmalonyl-CoA mutase: scpA (L3078_34915), L3078_34920; methylmalonyl-CoA mutase, N-terminal domain: L3078_29055, L3078_05705.

## Leucine degradation, leucine => acetoacetate + acetyl-CoA (module M00036, partly present)
Step 1: L-Leucine <=> 4-Methyl-2-oxopentanoate. L-Leucine + 2-Oxoglutarate <=> 4-Methyl-2-oxopentanoate + L-Glutamate (R01090, EC 2.6.1.42). Catalysed by branched-chain amino acid aminotransferase: L3078_32145, L3078_08770.
Step 2: 4-Methyl-2-oxopentanoate + Enzyme N6-(lipoyl)lysine => [Dihydrolipoyllysine-residue (2-methylpropanoyl)transferase] S-(3-methylbutanoyl)dihydrolipoyllysine. 4-Methyl-2-oxopentanoate + Thiamin diphosphate <=> 3-Methyl-1-hydroxybutyl-ThPP + CO2 (R07601, EC 1.2.4.4). Catalysed by 2-oxoisovalerate dehydrogenase E1 component subunit alpha: pdhA (L3078_23235), pdhA (L3078_23305); 2-oxoisovalerate dehydrogenase E1 component subunit beta: L3078_23240, L3078_23310. Then: 3-Methyl-1-hydroxybutyl-ThPP + Enzyme N6-(lipoyl)lysine <=> [Dihydrolipoyllysine-residue (2-methylpropanoyl)transferase] S-(3-methylbutanoyl)dihydrolipoyllysine + Thiamin diphosphate (R07602, EC 1.2.4.4). Catalysed by 2-oxoisovalerate dehydrogenase E1 component subunit alpha: pdhA; 2-oxoisovalerate dehydrogenase E1 component subunit beta: L3078_23240, L3078_23310.
Step 3: [Dihydrolipoyllysine-residue (2-methylpropanoyl)transferase] S-(3-methylbutanoyl)dihydrolipoyllysine => 3-Methylbutanoyl-CoA + Enzyme N6-(dihydrolipoyl)lysine. 3-Methylbutanoyl-CoA + Enzyme N6-(dihydrolipoyl)lysine <=> CoA + [Dihydrolipoyllysine-residue (2-methylpropanoyl)transferase] S-(3-methylbutanoyl)dihydrolipoyllysine (R04097, EC 2.3.1.168). Catalysed by 2-oxoisovalerate dehydrogenase E2 component (dihydrolipoyl transacylase): L3078_23245, L3078_23315.
Step 4: Enzyme N6-(dihydrolipoyl)lysine => Enzyme N6-(lipoyl)lysine. Enzyme N6-(dihydrolipoyl)lysine + NAD+ <=> Enzyme N6-(lipoyl)lysine + NADH + H+ (R07618, EC 1.8.1.4). Catalysed by dihydrolipoyl dehydrogenase: lpdA (L3078_00515), lpdA (L3078_12790).
Step 5: From the product of step 3: 3-Methylbutanoyl-CoA => 3-Methylcrotonyl-CoA. 3-Methylbutanoyl-CoA + FAD <=> 3-Methylcrotonyl-CoA + FADH2 (R04095, EC 1.3.8.7). Catalysed by acyl-CoA dehydrogenase: L3078_09685, L3078_34875, L3078_44135, L3078_01120, L3078_04145.
Step 6: 3-Methylcrotonyl-CoA => 3-Methylglutaconyl-CoA. ATP + 3-Methylcrotonyl-CoA + HCO3- <=> ADP + Orthophosphate + 3-Methylglutaconyl-CoA (R04138, EC 6.4.1.4). Catalysed by 3-methylcrotonyl-CoA carboxylase alpha subunit: L3078_16845; 3-methylcrotonyl-CoA carboxylase beta subunit: L3078_16840.
Step 7: 3-Methylglutaconyl-CoA <=> (S)-3-Hydroxy-3-methylglutaryl-CoA. Reaction R02085. No gene is listed for this step.
Step 8: (S)-3-Hydroxy-3-methylglutaryl-CoA => Acetoacetate. (S)-3-Hydroxy-3-methylglutaryl-CoA <=> Acetyl-CoA + Acetoacetate (R01360, EC 4.1.3.4). Catalysed by hydroxymethylglutaryl-CoA lyase: L3078_16850.

## Further reactions
3-Methyl-2-oxobutanoic acid + Thiamin diphosphate => 2-Methyl-1-hydroxypropyl-ThPP. 3-Methyl-2-oxobutanoic acid + Thiamin diphosphate <=> 2-Methyl-1-hydroxypropyl-ThPP + CO2 (R07599, EC 1.2.4.4). Catalysed by 2-oxoisovalerate dehydrogenase E1 component subunit alpha: pdhA; 2-oxoisovalerate dehydrogenase E1 component subunit beta: L3078_23240, L3078_23310.
2-Methyl-1-hydroxypropyl-ThPP + Enzyme N6-(lipoyl)lysine <=> [Dihydrolipoyllysine-residue (2-methylpropanoyl)transferase] S-(2-methylpropanoyl)dihydrolipoyllysine + Thiamin diphosphate (R07600, EC 1.2.4.4). Catalysed by 2-oxoisovalerate dehydrogenase E1 component subunit alpha: pdhA; 2-oxoisovalerate dehydrogenase E1 component subunit beta: L3078_23240, L3078_23310.
(S)-3-Methyl-2-oxopentanoic acid + Thiamin diphosphate => 2-Methyl-1-hydroxybutyl-ThPP. (S)-3-Methyl-2-oxopentanoic acid + Thiamin diphosphate <=> 2-Methyl-1-hydroxybutyl-ThPP + CO2 (R07603, EC 1.2.4.4). Catalysed by 2-oxoisovalerate dehydrogenase E1 component subunit alpha: pdhA; 2-oxoisovalerate dehydrogenase E1 component subunit beta: L3078_23240, L3078_23310.
Enzyme N6-(lipoyl)lysine + 2-Methyl-1-hydroxybutyl-ThPP => [Dihydrolipoyllysine-residue (2-methylpropanoyl)transferase] S-(2-methylbutanoyl)dihydrolipoyllysine + Thiamin diphosphate. 2-Methyl-1-hydroxybutyl-ThPP + Enzyme N6-(lipoyl)lysine <=> [Dihydrolipoyllysine-residue (2-methylpropanoyl)transferase] S-(2-methylbutanoyl)dihydrolipoyllysine + Thiamin diphosphate (R07604, EC 1.2.4.4). Catalysed by 2-oxoisovalerate dehydrogenase E1 component subunit alpha: pdhA; 2-oxoisovalerate dehydrogenase E1 component subunit beta: L3078_23240, L3078_23310.
[Dihydrolipoyllysine-residue (2-methylpropanoyl)transferase] S-(2-methylbutanoyl)dihydrolipoyllysine => (S)-2-Methylbutanoyl-CoA + Enzyme N6-(dihydrolipoyl)lysine. (S)-2-Methylbutanoyl-CoA + Enzyme N6-(dihydrolipoyl)lysine <=> CoA + [Dihydrolipoyllysine-residue (2-methylpropanoyl)transferase] S-(2-methylbutanoyl)dihydrolipoyllysine (R03174, EC 2.3.1.168). Catalysed by 2-oxoisovalerate dehydrogenase E2 component (dihydrolipoyl transacylase): L3078_23245, L3078_23315.
(S)-2-Methylbutanoyl-CoA => 2-Methylbut-2-enoyl-CoA. (S)-2-Methylbutanoyl-CoA + Acceptor <=> 2-Methylbut-2-enoyl-CoA + Reduced acceptor (R03172, EC 1.3.8.5, 1.3.8.7). Catalysed by acyl-CoA dehydrogenase: L3078_09685, L3078_34875, L3078_44135, L3078_01120, L3078_04145; short-chain 2-methylacyl-CoA dehydrogenase: L3078_16855.
2-Methylbut-2-enoyl-CoA => (2S,3S)-3-Hydroxy-2-methylbutanoyl-CoA. (2S,3S)-3-Hydroxy-2-methylbutanoyl-CoA <=> 2-Methylbut-2-enoyl-CoA + H2O (R04204, EC 4.2.1.17). Catalysed by enoyl-CoA hydratase: L3078_31695; 3-hydroxyacyl-CoA dehydrogenase / enoyl-CoA hydratase / 3-hydroxybutyryl-CoA epimerase: L3078_38860.
(2S,3S)-3-Hydroxy-2-methylbutanoyl-CoA <=> 2-Methylacetoacetyl-CoA. (2S,3S)-3-Hydroxy-2-methylbutanoyl-CoA + NAD+ <=> 2-Methylacetoacetyl-CoA + NADH + H+ (R04203, EC 1.1.1.35). Catalysed by 3-hydroxyacyl-CoA dehydrogenase / enoyl-CoA hydratase / 3-hydroxybutyryl-CoA epimerase: L3078_38860.
2-Methylacetoacetyl-CoA => Propanoyl-CoA + Acetyl-CoA. Propanoyl-CoA + Acetyl-CoA <=> CoA + 2-Methylacetoacetyl-CoA (R00927, EC 2.3.1.16). Catalysed by acetyl-CoA acyltransferase: L3078_35140, L3078_00685.
Acetyl-CoA <=> Acetoacetyl-CoA. 2 Acetyl-CoA <=> CoA + Acetoacetyl-CoA (R00238, EC 2.3.1.16, 2.3.1.9). Catalysed by acetyl-CoA C-acetyltransferase: L3078_18735, L3078_38855, L3078_31405, L3078_01280, L3078_02685, L3078_11935, L3078_13810; acetyl-CoA acyltransferase: L3078_35140, L3078_00685.
[Dihydrolipoyllysine-residue (2-methylpropanoyl)transferase] S-(2-methylpropanoyl)dihydrolipoyllysine => 2-Methylpropanoyl-CoA + Enzyme N6-(dihydrolipoyl)lysine. 2-Methylpropanoyl-CoA + Enzyme N6-(dihydrolipoyl)lysine <=> CoA + [Dihydrolipoyllysine-residue (2-methylpropanoyl)transferase] S-(2-methylpropanoyl)dihydrolipoyllysine (R02662, EC 2.3.1.168). Catalysed by 2-oxoisovalerate dehydrogenase E2 component (dihydrolipoyl transacylase): L3078_23245, L3078_23315.
2-Methylpropanoyl-CoA => 2-Methylprop-2-enoyl-CoA. 2-Methylpropanoyl-CoA + Acceptor <=> 2-Methylprop-2-enoyl-CoA + Reduced acceptor (R02661, EC 1.3.8.5, 1.3.8.7). Catalysed by acyl-CoA dehydrogenase: L3078_09685, L3078_34875, L3078_44135, L3078_01120, L3078_04145; short-chain 2-methylacyl-CoA dehydrogenase: L3078_16855.
2-Methylprop-2-enoyl-CoA => (S)-3-Hydroxyisobutyryl-CoA. 2-Methylprop-2-enoyl-CoA + H2O <=> (S)-3-Hydroxyisobutyryl-CoA (R04224, EC 4.2.1.17). Catalysed by enoyl-CoA hydratase: L3078_31695; 3-hydroxyacyl-CoA dehydrogenase / enoyl-CoA hydratase / 3-hydroxybutyryl-CoA epimerase: L3078_38860.
(S)-3-Hydroxyisobutyrate <=> (S)-Methylmalonate semialdehyde. (S)-3-Hydroxyisobutyrate + NAD+ <=> (S)-Methylmalonate semialdehyde + NADH + H+ (R05066, EC 1.1.1.31). Catalysed by 3-hydroxyisobutyrate dehydrogenase: L3078_22050, L3078_06295.
(S)-Methylmalonate semialdehyde => Methylmalonate. (S)-Methylmalonate semialdehyde + NAD+ + H2O <=> Methylmalonate + NADH + H+ (R03869, EC 1.2.1.3). Catalysed by aldehyde dehydrogenase (NAD+): L3078_09790, L3078_26545, L3078_29235, L3078_36010, L3078_36925, L3078_04075, L3078_13755.
Methylmalonate => (R)-Methylmalonyl-CoA. Methylmalonate + CoA + ATP <=> (R)-Methylmalonyl-CoA + AMP + Diphosphate (R03383, EC 6.2.1.-). Catalysed by malonyl-CoA/methylmalonyl-CoA synthetase: L3078_14520.
3-Methylcrotonyl-CoA <=> 3-Hydroxyisovaleryl-CoA. 3-Hydroxyisovaleryl-CoA <=> 3-Methylcrotonyl-CoA + H2O (R04137, EC 4.2.1.17). Catalysed by enoyl-CoA hydratase: L3078_31695; 3-hydroxyacyl-CoA dehydrogenase / enoyl-CoA hydratase / 3-hydroxybutyryl-CoA epimerase: L3078_38860.
Acetoacetate <=> Acetoacetyl-CoA. Succinyl-CoA + Acetoacetate <=> Succinate + Acetoacetyl-CoA (R00410, EC 2.8.3.5). Catalysed by 3-oxoacid CoA-transferase subunit A: L3078_38725; 3-oxoacid CoA-transferase subunit B: L3078_38720.
Acetoacetate => Acetoacetyl-CoA. ATP + Acetoacetate + CoA <=> AMP + Diphosphate + Acetoacetyl-CoA (R01357, EC 6.2.1.16). Catalysed by acetoacetyl-CoA synthetase: L3078_39260, L3078_43310, L3078_07985.
L-Valine <=> 3-Methyl-2-oxobutanoic acid. L-Valine + 2-Oxoglutarate <=> 3-Methyl-2-oxobutanoic acid + L-Glutamate (R01214, EC 2.6.1.42). Catalysed by branched-chain amino acid aminotransferase: L3078_32145, L3078_08770.
L-Valine <=> 3-Methyl-2-oxobutanoic acid. L-Valine + H2O + NAD+ <=> 3-Methyl-2-oxobutanoic acid + Ammonia + NADH + H+ (R01434, EC 1.4.1.23). Catalysed by valine dehydrogenase (NAD+): L3078_21880.
2-Methyl-3-oxopropanoate => Propanoyl-CoA. 2-Methyl-3-oxopropanoate + CoA + NAD+ <=> Propanoyl-CoA + CO2 + NADH + H+ (R00922, EC 1.2.1.27). Catalysed by malonate-semialdehyde dehydrogenase (acetylating) / methylmalonate-semialdehyde dehydrogenase: mmsA (L3078_16330).
L-Isoleucine <=> (S)-3-Methyl-2-oxopentanoic acid. L-Isoleucine + 2-Oxoglutarate <=> (S)-3-Methyl-2-oxopentanoic acid + L-Glutamate (R02199, EC 2.6.1.42). Catalysed by branched-chain amino acid aminotransferase: L3078_32145, L3078_08770.
L-3-Aminoisobutanoate <=> (S)-Methylmalonate semialdehyde. L-3-Aminoisobutanoate + 2-Oxoglutarate <=> (S)-Methylmalonate semialdehyde + L-Glutamate (R04188, EC 2.6.1.22). Catalysed by 4-aminobutyrate aminotransferase / (S)-3-amino-2-methylpropionate transaminase / 5-aminovalerate transaminase: gabT (L3078_32750).

## Compounds on the reference map, across all species
Acetyl-CoA; Thiamin diphosphate; Succinyl-CoA; Propanoyl-CoA; L-Leucine; 3-Methyl-2-oxobutanoic acid; Acetoacetate; L-Valine; 4-Methyl-2-oxopentanoate; Acetoacetyl-CoA; 2-Methyl-3-oxopropanoate; (S)-3-Hydroxy-3-methylglutaryl-CoA; L-Isoleucine; 2-Methylpropanoyl-CoA; (S)-3-Methyl-2-oxopentanoic acid; (S)-Methylmalonyl-CoA; (R)-3-Amino-2-methylpropanoate; (R)-Methylmalonyl-CoA; Methylmalonate; 3-Methylbutanoyl-CoA; 3-Methylcrotonyl-CoA; 3-Methylglutaconyl-CoA; L-3-Aminoisobutanoate; 2-Methylacetoacetyl-CoA; 2-Methylbut-2-enoyl-CoA; 2-Methylprop-2-enoyl-CoA; (2S,3S)-3-Hydroxy-2-methylbutanoyl-CoA; Branched chain fatty acid; 3-Hydroxyisovaleryl-CoA; (S)-3-Hydroxyisobutyryl-CoA; (S)-3-Hydroxyisobutyrate; (S)-Methylmalonate semialdehyde; Enzyme N6-(lipoyl)lysine; Enzyme N6-(dihydrolipoyl)lysine; 3-Methyl-1-hydroxybutyl-ThPP; [Dihydrolipoyllysine-residue (2-methylpropanoyl)transferase] S-(3-methylbutanoyl)dihydrolipoyllysine; 2-Methyl-1-hydroxypropyl-ThPP; [Dihydrolipoyllysine-residue (2-methylpropanoyl)transferase] S-(2-methylpropanoyl)dihydrolipoyllysine; 2-Methyl-1-hydroxybutyl-ThPP; [Dihydrolipoyllysine-residue (2-methylpropanoyl)transferase] S-(2-methylbutanoyl)dihydrolipoyllysine; (S)-2-Methylbutanoyl-CoA; 3-Hydroxyisovalerate

## Modules complete in this genome
Propanoyl-CoA metabolism, propanoyl-CoA => succinyl-CoA (M00741)

## Related pathways
Citrate cycle (TCA cycle); Pyrimidine metabolism; Valine, leucine and isoleucine biosynthesis; Propanoate metabolism; Terpenoid backbone biosynthesis; Biosynthesis of type II polyketide backbone
